Peptidoglycan biosynthesis in Arcticibacter pallidicorallinus

Class: Cell wall biogenesis. Proteins placed by automatic annotation (unreviewed entries).

Member: D-alanine--D-alanine ligase (EC 6.3.2.4). Genes: ddl (B0I27_10983, A0A2T0TXI6)
  2 D-alanine + ATP = D-alanyl-D-alanine + ADP + phosphate + H(+) [RHEA:11224]
Member: UDP-N-acetylmuramate dehydrogenase (EC 1.3.1.98). Genes: murB (B0I27_11049, A0A2T0TW41)
  UDP-N-acetyl-alpha-D-muramate + NADP(+) = UDP-N-acetyl-3-O-(1-carboxyvinyl)-alpha-D-glucosamine + NADPH + H(+) [RHEA:12248]
Member: glutamate racemase (EC 5.1.1.3). Genes: murI (B0I27_108119, A0A2T0TZ08)
  L-glutamate = D-glutamate [RHEA:12813]
Member: UDP-N-acetylmuramoyl-L-alanine--D-glutamate ligase (EC 6.3.2.9). Genes: murD (B0I27_101342, A0A2T0UBT2)
  UDP-N-acetyl-alpha-D-muramoyl-L-alanine + D-glutamate + ATP = UDP-N-acetyl-alpha-D-muramoyl-L-alanyl-D-glutamate + ADP + phosphate + H(+) [RHEA:16429]
Member: UDP-N-acetylglucosamine 1-carboxyvinyltransferase (EC 2.5.1.7). Genes: murA (B0I27_10865, A0A2T0TZ82)
  phosphoenolpyruvate + UDP-N-acetyl-alpha-D-glucosamine = UDP-N-acetyl-3-O-(1-carboxyvinyl)-alpha-D-glucosamine + phosphate [RHEA:18681]
Member: UDP-N-acetylmuramate--L-alanine ligase (EC 6.3.2.8). Genes: murC (B0I27_101345, A0A2T0UBR2)
  UDP-N-acetyl-alpha-D-muramate + L-alanine + ATP = UDP-N-acetyl-alpha-D-muramoyl-L-alanine + ADP + phosphate + H(+) [RHEA:23372]
Member: UDP-N-acetylmuramoyl-L-alanyl-D-glutamate--2,6-diaminopimelate ligase (EC 6.3.2.13). Genes: murE (B0I27_101340, A0A2T0UBQ0)
  UDP-N-acetyl-alpha-D-muramoyl-L-alanyl-D-glutamate + meso-2,6-diaminopimelate + ATP = UDP-N-acetyl-alpha-D-muramoyl-L-alanyl-gamma-D-glutamyl-meso-2,6-diaminopimelate + ADP + phosphate + H(+) [RHEA:23676]
Member: peptidoglycan glycosyltransferase (EC 2.4.99.28). Genes: mtgA (B0I27_10197, A0A2T0UB59)
  [GlcNAc-(1->4)-Mur2Ac(oyl-L-Ala-gamma-D-Glu-L-Lys-D-Ala-D-Ala)](n)-di-trans,octa-cis-undecaprenyl diphosphate + beta-D-GlcNAc-(1->4)-Mur2Ac(oyl-L-Ala-gamma-D-Glu-L-Lys-D-Ala-D-Ala)-di-trans,octa-cis-undecaprenyl diphosphate = [GlcNAc-(1->4)-Mur2Ac(oyl-L-Ala-gamma-D-Glu-L-Lys-D-Ala-D-Ala)](n+1)-di-trans,octa-cis-undecaprenyl diphosphate + di-trans,octa-cis-undecaprenyl diphosphate + H(+) [RHEA:23708]
Member: UDP-N-acetylmuramoyl-tripeptide--D-alanyl-D-alanine ligase (EC 6.3.2.10). Genes: murF (B0I27_103244, A0A2T0U784)
  D-alanyl-D-alanine + UDP-N-acetyl-alpha-D-muramoyl-L-alanyl-gamma-D-glutamyl-meso-2,6-diaminopimelate + ATP = UDP-N-acetyl-alpha-D-muramoyl-L-alanyl-gamma-D-glutamyl-meso-2,6-diaminopimeloyl-D-alanyl-D-alanine + ADP + phosphate + H(+) [RHEA:28374]
Member: phospho-N-acetylmuramoyl-pentapeptide-transferase (EC 2.7.8.13). Genes: mraY (B0I27_101341, A0A2T0UBU9)
  UDP-N-acetyl-alpha-D-muramoyl-L-alanyl-gamma-D-glutamyl-meso-2,6-diaminopimeloyl-D-alanyl-D-alanine + di-trans,octa-cis-undecaprenyl phosphate = di-trans,octa-cis-undecaprenyl diphospho-N-acetyl-alpha-D-muramoyl-L-alanyl-D-glutamyl-meso-2,6-diaminopimeloyl-D-alanyl-D-alanine + UMP [RHEA:28386]
Member: undecaprenyldiphospho-muramoylpentapeptide beta-N-acetylglucosaminyltransferase (EC 2.4.1.227). Genes: murG (B0I27_101344, A0A2T0UBQ9)
  di-trans,octa-cis-undecaprenyl diphospho-N-acetyl-alpha-D-muramoyl-L-alanyl-D-glutamyl-meso-2,6-diaminopimeloyl-D-alanyl-D-alanine + UDP-N-acetyl-alpha-D-glucosamine = di-trans,octa-cis-undecaprenyl diphospho-[N-acetyl-alpha-D-glucosaminyl-(1->4)]-N-acetyl-alpha-D-muramoyl-L-alanyl-D-glutamyl-meso-2,6-diaminopimeloyl-D-alanyl-D-alanine + UDP + H(+) [RHEA:31227]
Other members. Genes: B0I27_108107 (A0A2T0TZ02)
